A KEGG organism pathway
Organism: Maribellus comscasis (Prokaryotes > Bacteria > Bacteroidota > Maribellus)
Projected from a reference pathway through KEGG orthologs, so not all of it need apply to this organism.

[Reactions]
Digalactosylceramide => Galactosylceramide. Digalactosylceramide + H2O <=> Galactosylceramide + D-Galactose (R04019, EC 3.2.1.22). Catalysed by alpha-galactosidase: GM418_01450, GM418_01925, GM418_06700, GM418_09265, GM418_10765, GM418_14220, GM418_21595, GM418_23395.
Sulfatide => Galactosylceramide. Sulfatide + H2O <=> Galactosylceramide + Sulfate (R04856, EC 3.1.6.1, 3.1.6.8). Catalysed by arylsulfatase: GM418_29000; arylsulfatase A: GM418_25015, GM418_25465, GM418_25900, GM418_27175, GM418_01190, GM418_02485, GM418_06495, GM418_08405, GM418_10575, GM418_16485, GM418_21865.
Lactosylceramide => Glucosylceramide. Lactosylceramide + H2O <=> Glucosylceramide + D-Galactose (R03355, EC 3.2.1.23). Catalysed by beta-galactosidase: GM418_24200, GM418_24355, GM418_28695, GM418_05760, GM418_08165, GM418_10260, GM418_11065, GM418_11725, GM418_15455.
Lactosylceramide sulfate => Lactosylceramide. Lactosylceramide sulfate + H2O <=> Lactosylceramide + Sulfate (R12961, EC 3.1.6.8). Catalysed by arylsulfatase A: GM418_25015, GM418_25465, GM418_25900, GM418_27175, GM418_01190, GM418_02485, GM418_06495, GM418_08405, GM418_10575, GM418_16485, GM418_21865.
Gangliotriaosylceramide-II3 sulfate => Lactosylceramide sulfate. Gangliotriaosylceramide-II3 sulfate + H2O <=> Lactosylceramide sulfate + N-Acetyl-D-galactosamine (R12963, EC 3.2.1.52). Catalysed by hexosaminidase: GM418_27895, GM418_30240, GM418_07505, GM418_21520.
GM4 => Galactosylceramide. Galactosylceramide + N-Acetylneuraminate <=> GM4 + H2O (R04018, EC 3.2.1.18). Catalysed by sialidase-1: GM418_03660, GM418_11505, GM418_11540, GM418_11570.
Globoside => alpha-D-Galactosyl-(1->4)-beta-D-galactosyl-(1->4)-beta-D-glucosyl-(1<->1)-ceramide. alpha-D-Galactosyl-(1->4)-beta-D-galactosyl-(1->4)-beta-D-glucosyl-(1<->1)-ceramide + N-Acetyl-D-galactosamine <=> Globoside + H2O (R04184, EC 3.2.1.52). Catalysed by hexosaminidase: GM418_27895, GM418_30240, GM418_07505, GM418_21520.
alpha-D-Galactosyl-(1->4)-beta-D-galactosyl-(1->4)-beta-D-glucosyl-(1<->1)-ceramide => Lactosylceramide. alpha-D-Galactosyl-(1->4)-beta-D-galactosyl-(1->4)-beta-D-glucosyl-(1<->1)-ceramide + H2O <=> D-Galactose + Lactosylceramide (R03618, EC 3.2.1.22). Catalysed by alpha-galactosidase: GM418_01450, GM418_01925, GM418_06700, GM418_09265, GM418_10765, GM418_14220, GM418_21595, GM418_23395.
N-Acetyl-D-galactosaminyl-(N-acetylneuraminyl)-D-galactosyl-D-glucosylceramide => GM3. N-Acetyl-D-galactosaminyl-(N-acetylneuraminyl)-D-galactosyl-D-glucosylceramide + H2O <=> GM3 + N-Acetyl-D-galactosamine (R04586, EC 3.2.1.52). Catalysed by hexosaminidase: GM418_27895, GM418_30240, GM418_07505, GM418_21520.
GM3 => Lactosylceramide. Lactosylceramide + N-Acetylneuraminate <=> GM3 + H2O (R03491, EC 3.2.1.18). Catalysed by sialidase-1: GM418_03660, GM418_11505, GM418_11540, GM418_11570.
GA2 => Lactosylceramide. GA2 + H2O <=> Lactosylceramide + N-Acetyl-D-galactosamine (R03492, EC 3.2.1.52). Catalysed by hexosaminidase: GM418_27895, GM418_30240, GM418_07505, GM418_21520.

The pathway described above: Sphingolipid metabolism - Maribellus comscasis
KEGG pathway mcos00600
Class: Metabolism > Lipid metabolism
